L-tryptophan biosynthesis in Hyphomicrobium denitrificans 1NES1

Class: Amino-acid biosynthesis. Proteins placed by automatic annotation (unreviewed entries).

Sub-pathway: L-tryptophan from chorismate
Step 1 of 5: anthranilate synthase (EC 4.1.3.27). Genes: trpE (HYPDE_31418, N0B4N3)
  chorismate + L-glutamine = anthranilate + pyruvate + L-glutamate + H(+) [RHEA:21732]
Step 2 of 5: anthranilate phosphoribosyltransferase (EC 2.4.2.18). Genes: trpD (HYPDE_31433, N0BBS1)
  N-(5-phospho-beta-D-ribosyl)anthranilate + diphosphate = 5-phospho-alpha-D-ribose 1-diphosphate + anthranilate [RHEA:11768]
Step 3 of 5: phosphoribosylanthranilate isomerase (EC 5.3.1.24). Genes: trpF (HYPDE_34578, N0B8L3)
  N-(5-phospho-beta-D-ribosyl)anthranilate = 1-(2-carboxyphenylamino)-1-deoxy-D-ribulose 5-phosphate [RHEA:21540]
Step 4 of 5: indole-3-glycerol-phosphate synthase (EC 4.1.1.48). Genes: trpC (HYPDE_31438, N0B6X6)
  1-(2-carboxyphenylamino)-1-deoxy-D-ribulose 5-phosphate + H(+) = (1S,2R)-1-C-(indol-3-yl)glycerol 3-phosphate + CO2 + H2O [RHEA:23476]
Step 5 of 5: tryptophan synthase (EC 4.2.1.20). Genes: trpA (HYPDE_34563, N0B4Z9), trpB (HYPDE_34573, N0BDM7)
  (1S,2R)-1-C-(indol-3-yl)glycerol 3-phosphate + L-serine = D-glyceraldehyde 3-phosphate + L-tryptophan + H2O [RHEA:10532]
